One subsystem of EMBL GEMs Bordetella bronchiseptica 253, a genome-scale metabolic model of Bordetella bronchiseptica 253: 19 reactions and 31 genes.
The model file names no subsystems; reactions are grouped by the subsystem or pathway that their identifiers have in BiGG, VMH, KEGG or MetaCyc, so a group may be only a fragment of its pathway.

- H2O + (S)-3-Hydroxyisobutyryl-CoA → CoA + H+ + 3-Hydroxy-2-methylpropanoate in the cytosol. 3-hydroxyisobutyryl-CoA hydrolase (EC 3.1.2.4), encoded by YP_006968023.1 or YP_006968499.1.
- NAD+ + 3-Hydroxy-2-methylpropanoate → H+ + NADH + (S)-Methylmalonate semialdehyde in the cytosol. 3-hydroxyisobutyrate dehydrogenase (EC 1.1.1.35), encoded by YP_006966533.1 or YP_006970226.1.
- H+ + 2 Pyruvate → (S)-2-Acetolactate + CO2 in the cytosol. Acetolactate synthase (EC 2.2.1.6), encoded by YP_006967016.1 or (YP_006970559.1 and YP_006970560.1).
- (R)-2,3-Dihydroxy-3-methylbutanoate + NADP+ ⇌ (S)-2-Acetolactate + H+ + NADPH in the cytosol. Ketol-acid reductoisomerase (2,3-dihydroxy-3-methylbutanoate) (EC 1.1.1.86), encoded by YP_006970561.1.
- O2 + 2 Isobutyryl-CoA → 2 H2O + 2 2-Methylprop-2-enoyl-CoA in the cytosol. Acyl CoA dehydrogenase  isobutyryl CoA (EC 1.3.99.2), encoded by YP_006968880.1.
- (R)-2,3-Dihydroxy-3-methylbutanoate → 3-Methyl-2-oxobutanoate + H2O in the cytosol. Dihydroxy-acid dehydratase (2,3-dihydroxy-3-methylbutanoate) (EC 4.2.1.9), encoded by YP_006966360.1 or YP_006967588.1 or YP_006969031.1 or YP_006970234.1 or YP_006970331.1.
- 3-Methyl-2-oxobutanoate + Acetyl-CoA + H2O → 3-Carboxy-3-hydroxy-4-methylpentanoate + CoA + H+ in the cytosol. 2-isopropylmalate synthase (EC 2.3.3.13), encoded by YP_006969033.1 or YP_006969541.1.
- 2-Isopropylmaleate + H2O ⇌ 3-Carboxy-3-hydroxy-4-methylpentanoate in the cytosol. 2-isopropylmalate hydratase (EC 4.2.1.33), encoded by YP_006967459.1 or YP_006970351.1 or (YP_006967458.1 and YP_006967459.1) or (YP_006968484.1 and YP_006968485.1) or (YP_006970351.1 and YP_006970352.1).
- 2-Oxoglutarate + L-Valine ⇌ 3-Methyl-2-oxobutanoate + L-Glutamate in the cytosol. Valine transaminase (EC 2.6.1.6), encoded by YP_006970451.1 or YP_006970654.1.
- 2-Oxoglutarate + L-Isoleucine ⇌ (S)-3-Methyl-2-oxopentanoate + L-Glutamate in the cytosol. Isoleucine transaminase (EC 2.6.1.42), encoded by YP_006970451.1 or YP_006970654.1.
- 2-Oxoglutarate + L-Leucine ⇌ 4-Methyl-2-oxopentanoate + L-Glutamate in the cytosol. Leucine transaminase (EC 2.6.1.67), encoded by YP_006970654.1.
- 4-Methyl-2-oxopentanoate + L-Glutamate → 2-Oxoglutarate + L-Leucine in the cytosol. Leucine transaminase (irreversible) (EC 2.6.1.67), encoded by YP_006968336.1 or YP_006970451.1 or YP_006970654.1.
- 3-Carboxy-2-hydroxy-4-methylpentanoate + NAD+ → 3-Carboxy-4-methyl-2-oxopentanoate + H+ + NADH in the cytosol. 3-isopropylmalate dehydrogenase (EC 1.1.1.85), encoded by YP_006967457.1.
- 3-Carboxy-4-methyl-2-oxopentanoate + H+ → 4-Methyl-2-oxopentanoate + CO2 in the cytosol. 2-Oxo-4-methyl-3-carboxypentanoate decarboxylation (EC 1.1.1.85), spontaneous (no gene).
- 3-Carboxy-2-hydroxy-4-methylpentanoate ⇌ 2-Isopropylmaleate + H2O in the cytosol. 3-isopropylmalate dehydratase (EC 4.2.1.33), encoded by YP_006967459.1 or YP_006970351.1 or (YP_006967458.1 and YP_006967459.1) or (YP_006968484.1 and YP_006968485.1) or (YP_006970351.1 and YP_006970352.1).
- L-Threonine → 2-Oxobutanoate + Ammonium in the cytosol. L-threonine deaminase (EC 4.3.1.19), encoded by YP_006968208.1 or YP_006968253.1 or YP_006969969.1 or YP_006970432.1 or YP_006970567.1.
- 2-Oxobutanoate + H+ + Pyruvate → (S)-2-Aceto-2-hydroxybutanoate + CO2 in the cytosol. 2-aceto-2-hydroxybutanoate synthase (EC 2.2.1.6), encoded by YP_006970559.1 and YP_006970560.1.
- (S)-2-Aceto-2-hydroxybutanoate + H+ + NADPH ⇌ (R)-2,3-Dihydroxy-3-methylpentanoate + NADP+ in the cytosol. Ketol-acid reductoisomerase (2-Acetolactate) (EC 1.1.1.86), encoded by YP_006970561.1.
- (R)-2,3-Dihydroxy-3-methylpentanoate → (S)-3-Methyl-2-oxopentanoate + H2O in the cytosol. Dihydroxy-acid dehydratase (2,3-dihydroxy-3-methylpentanoate) (EC 4.2.1.9), encoded by YP_006967588.1 or YP_006969031.1 or YP_006970234.1 or YP_006970331.1.

Subsystem: Valine, leucine, and isoleucine metabolism